L-alanine degradation via transaminase pathway in Hanseniaspora uvarum

Class: Amino-acid degradation. Proteins placed by automatic annotation (unreviewed entries).

Other members. Genes: AWRI3580_g1297 (A0A1E5RVD8)
